A KEGG organism pathway
Organism: Nocardia tengchongensis (Prokaryotes > Bacteria > Actinomycetota > Nocardia)
The steps and any description are KEGG's general ones. This genome's genes are matched to them by orthology.

[Genes]
  KHQ06_05905: peptidoglycan-binding protein [K01448; EC 3.5.1.28]
  KHQ06_15585: N-acetylmuramoyl-L-alanine amidase [K01448; EC 3.5.1.28]
  KHQ06_12205: trypsin-like peptidase domain-containing protein [K04771; EC 3.4.21.107]
  KHQ06_06035: peptidylprolyl isomerase [K03767; EC 5.2.1.8]

The pathway described above: Cationic antimicrobial peptide (CAMP) resistance - Nocardia tengchongensis
KEGG pathway ntc01503
Class: Human Diseases > Drug resistance: antimicrobial

Cationic antimicrobial peptides (CAMPs) play an important role in host defense against microbial infection and are key components of the innate immune response. These are found among all classes of life ranging from prokaryotes to humans. In addition to the natural peptides, thousands of synthetic variants have been produced. CAMPs weaken the integrity of the bacterial inner and outer membranes and subsequently kill bacterial cells. On the other hand, bacteria have developed a number of mechanisms against CAMPs. These resistance mechanisms include decreased affinity to CAMPs by substitution of anionic cell surface constituents with cationic molecules; biosynthesis and crosslinking of cell envelope components; external trapping mechanisms that bind or neutralize the CAMPs by direct secretion of proteins, or the release of CAMPs binding molecules from the host cell surface; membrane efflux pumps; and production of peptidases.
